# Chromatin organisation > histone chaperone activities > histone chaperone (NASP)

Organism: Brassica napus
Source: MapMan bin assignment (PLAZA 5.0)

Genes assigned to this bin (4):
A01p02010 A08p22480 C01p02190 C03p79770

Identifier: 12.2.5
Parent bin: Chromatin organisation > histone chaperone activities
